Organism: Streptomyces botrytidirepellens. Proteins placed by automatic annotation (unreviewed entries).

Sub-pathway: L-methionine from S-methyl-5-thio-alpha-D-ribose 1-phosphate
Step 1 of 6: S-methyl-5-thioribose-1-phosphate isomerase (EC 5.3.1.23). Genes: mtnA (EEJ42_34625, A0A3M8UH06)
  5-(methylsulfanyl)-alpha-D-ribose 1-phosphate = 5-(methylsulfanyl)-D-ribulose 1-phosphate [RHEA:19989]

Pathway: L-methionine biosynthesis via salvage pathway (amino-acid biosynthesis) in Streptomyces botrytidirepellens.
